Target: Ccdc3
Organism: Mus musculus (translated from human by orthology)
Evidence: text mining, prediction, high-throughput screens or automatic expansion of pathway diagrams; not curated as such by hand
Identifier: Q9D6Y1
Protein name: Coiled-coil domain-containing protein 3

Text-mined or predicted regulation:
1. Transcription factors without a cited paper, each regulates transcription of Ccdc3: Ctcf, E2f1, Egr1, Esr1, Fos, Foxa1, Gata2, Gata3, Hnf4a, Stat1, Tfap2c, Tp53 [PAZAR, DoRothEA confidence D]